Hyaluronan biosynthesis in Athene cunicularia

Class: Glycan biosynthesis. Proteins placed by automatic annotation (unreviewed entries).

Member: hyaluronan synthase (EC 2.4.1.212). Genes: HAS2 (A0A663N7B7)
  N-acetyl-beta-D-glucosaminyl-(1->4)-[hyaluronan](n) + UDP-alpha-D-glucuronate = [hyaluronan](n+1) + UDP + H(+) [RHEA:12528]
  [hyaluronan](n) + UDP-N-acetyl-alpha-D-glucosamine = N-acetyl-beta-D-glucosaminyl-(1->4)-[hyaluronan](n) + UDP + H(+) [RHEA:20465]
